One subsystem of EMBL GEMs Streptococcus minor DSM 17118, a genome-scale metabolic model of Streptococcus minor DSM 17118: 10 reactions and 8 genes.
The model file names no subsystems; reactions are grouped by the subsystem or pathway that their identifiers have in BiGG, VMH, KEGG or MetaCyc, so a group may be only a fragment of its pathway.

reaction | equation | compartment | EC | gene rule | PMID
Tetrahydrodipicolinate acetyltransferase | Acetyl-CoA + H2O + 2,3,4,5-Tetrahydrodipicolinate → CoA + N Acetyl L 2 amino 6 oxopimelate | cytosol | 2.3.1.-, 2.3.1.89 | WP_018166438.1 | -
Acetyl L L diaminopimelate aminotransferase | L-Glutamate + N Acetyl L 2 amino 6 oxopimelate → 2-Oxoglutarate + N6 Acetyl LL 2 6 diaminopimelate | cytosol | - | WP_018166170.1 | -
N6 acetyl LL 2 6 diaminoheptanedioate amidohydrolase | H2O + N6 Acetyl LL 2 6 diaminopimelate ⇌ LL-2,6-Diaminoheptanedioate + Acetate | cytosol | - | WP_018166439.1 | -
Ornithine transaminase | 2-Oxoglutarate + L Ornithine → L-Glutamate + L-Glutamate 5-semialdehyde | cytosol | 2.6.1.13 | - | -
Ornithine transacetylase | N2-Acetyl-L-ornithine + L-Glutamate ⇌ N-Acetyl-L-glutamate + L Ornithine | cytosol | 2.3.1.35 | WP_018167325.1 | -
Imidazole glycerol 3 phosphate synthase | L-Glutamine + 5-[(5-phospho-1-deoxyribulos-1-ylamino)methylideneamino]-1-(5-phosphoribosyl)imidazole-4-carboxamide → 5-Amino-1-(5-Phospho-D-ribosyl)imidazole-4-carboxamide + D-erythro-1-(Imidazol-4-yl)glycerol 3-phosphate + L-Glutamate + 2 H+ | cytosol | 2.4.2.-, 4.1.3.-, 4.3.2. | WP_018166468.1 | -
Phosphoribosyl AMP cyclohydrolase | H+ + H2O + 1-(5-Phosphoribosyl)-AMP → 1-(5-Phosphoribosyl)-5-[(5-phosphoribosylamino)methylideneamino]imidazole-4-carboxamide | cytosol | 3.5.4.19 | WP_018166470.1 | -
O succinylhomoserine lyase  methanethiol | O-Succinyl-L-homoserine + Methanethiol → H+ + L-Methionine + Succinate | cytosol | 4.2.99.9 | WP_018167640.1 | -
L methionine R oxide  H2O2 | Hydrogen peroxide + L-Methionine → H2O + L methionine R oxide | cytosol | - | WP_018166566.1 | -
L methionine R oxide reductase  trdrd | Reduced thioredoxin + L methionine R oxide → H2O + L-Methionine + Oxidized thioredoxin | cytosol | - | WP_018166566.1 | -

Subsystem: Amino acids and related molecules